MapMan bin: RNA biosynthesis > organelle machinery > RNA polymerase activities > plastid-encoded RNA polymerase (PEP) complex > essential co-factor components > component PAP7/TAC14
Species: Triticum dicoccoides
Database: MapMan bin assignment (PLAZA 5.0)
Identifier: 15.6.1.2.2.7
Parent bin: RNA biosynthesis > organelle machinery > RNA polymerase activities > plastid-encoded RNA polymerase (PEP) complex > essential co-factor components

Genes assigned to this bin (2):
- TRIDC1AG062830
- TRIDC1BG072150
